Organism: Mus musculus (translated from human by orthology)
Evidence: text mining, prediction, high-throughput screens or automatic expansion of pathway diagrams; not curated as such by hand

Text-mined or predicted regulation:
1. Transcription factors without a cited paper, each regulates transcription of [this gene product]: Cbx2, Foxj2 [ReMap, DoRothEA confidence D]; Ctcf, E2f1, E2f4, Ets1, Fos, Foxa1, Hnf4a, Stat1, Tfap2c [PAZAR, DoRothEA confidence D]

Target: Cfap43
Identifier: E9Q7R9
Protein name: Cilia- and flagella-associated protein 43